Lipoic acid metabolism - Halobacillus naozhouensis
KEGG pathway hnz00785
Organism: Halobacillus naozhouensis (Prokaryotes > Bacteria > Bacilli > Halobacillus)
Genes are placed on KEGG's reference pathway by orthology. The organism may not use every step.
Class: Metabolism > Metabolism of cofactors and vitamins

Pyruvate oxidation, pyruvate => acetyl-CoA (module M00307, complete in this genome):
1. Pyruvate + Thiamin diphosphate => 2-(alpha-Hydroxyethyl)thiamine diphosphate. Pyruvate + Thiamin diphosphate <=> 2-(alpha-Hydroxyethyl)thiamine diphosphate + CO2 (R00014, EC 1.2.4.1). Catalysed by pyruvate dehydrogenase E1 component subunit alpha: pdhA (P9989_09605); pyruvate dehydrogenase E1 component subunit beta: P9989_09610.
2. 2-(alpha-Hydroxyethyl)thiamine diphosphate + Enzyme N6-(lipoyl)lysine <=> [Dihydrolipoyllysine-residue acetyltransferase] S-acetyldihydrolipoyllysine + Thiamin diphosphate (R03270, EC 1.2.4.1). Catalysed by pyruvate dehydrogenase E1 component subunit alpha: pdhA; pyruvate dehydrogenase E1 component subunit beta: P9989_09610.
3. [Dihydrolipoyllysine-residue acetyltransferase] S-acetyldihydrolipoyllysine => Acetyl-CoA + Enzyme N6-(dihydrolipoyl)lysine. Acetyl-CoA + Enzyme N6-(dihydrolipoyl)lysine <=> CoA + [Dihydrolipoyllysine-residue acetyltransferase] S-acetyldihydrolipoyllysine (R02569, EC 2.3.1.12). Catalysed by pyruvate dehydrogenase E2 component (dihydrolipoyllysine-residue acetyltransferase): P9989_09615, P9989_03245.
Alternative to steps 1-3: Pyruvate => Acetyl-CoA. Pyruvate + CoA + NAD+ <=> Acetyl-CoA + CO2 + NADH + H+ (R00209, EC 1.2.1.104). Catalysed by pyruvate dehydrogenase E1 component subunit alpha: pdhA; pyruvate dehydrogenase E1 component subunit beta: P9989_09610; dihydrolipoyl dehydrogenase: lpdA (P9989_09620), lpdA (P9989_12360), P9989_03250; pyruvate dehydrogenase E2 component (dihydrolipoyllysine-residue acetyltransferase): P9989_09615, P9989_03245.
4. Enzyme N6-(dihydrolipoyl)lysine <=> Enzyme N6-(lipoyl)lysine. Enzyme N6-(dihydrolipoyl)lysine + NAD+ <=> Enzyme N6-(lipoyl)lysine + NADH + H+ (R07618, EC 1.8.1.4). Catalysed by dihydrolipoyl dehydrogenase: lpdA, P9989_03250.

Glycine cleavage system (module M00621, complete in this genome):
1. Glycine + Lipoylprotein <=> [Protein]-S8-aminomethyldihydrolipoyllysine + CO2 (R03425, EC 1.4.4.2). Catalysed by glycine cleavage system P protein (glycine dehydrogenase) subunit 1: gcvPA (P9989_12585); glycine cleavage system P protein (glycine dehydrogenase) subunit 2: gcvPB (P9989_12580).
2. [Protein]-S8-aminomethyldihydrolipoyllysine + Tetrahydrofolate <=> Dihydrolipoylprotein + 5,10-Methylenetetrahydrofolate + Ammonia (R04125, EC 2.1.2.10). Catalysed by glycine cleavage system T protein (aminomethyltransferase): gcvT (P9989_12590).
3. Dihydrolipoylprotein <=> Lipoylprotein. Dihydrolipoylprotein + NAD+ <=> Lipoylprotein + NADH + H+ (R03815, EC 1.8.1.4). Catalysed by dihydrolipoyl dehydrogenase: lpdA, P9989_03250.
4. From the substrate of step 2: Glycine + Tetrahydrofolate => Ammonia + 5,10-Methylenetetrahydrofolate. Glycine + Tetrahydrofolate + NAD+ <=> 5,10-Methylenetetrahydrofolate + Ammonia + CO2 + NADH + H+ (R01221, EC 1.4.1.27). Catalysed by glycine cleavage system P protein (glycine dehydrogenase) subunit 1: gcvPA; glycine cleavage system P protein (glycine dehydrogenase) subunit 2: gcvPB; dihydrolipoyl dehydrogenase: lpdA, P9989_03250; glycine cleavage system T protein (aminomethyltransferase): gcvT; glycine cleavage system H protein: gcvH (P9989_14930).

Lipoic acid biosynthesis, animals and bacteria, octanoyl-ACP => dihydrolipoyl-H => dihydrolipoyl-E2 (module M00883, complete in this genome):
1. Octanoyl-[acp] => [Glycine cleavage system H]-N6-octanoyl-L-lysine. Octanoyl-[acp] + Glycine cleavage system H <=> [Glycine cleavage system H]-N6-octanoyl-L-lysine + Acyl-carrier protein (R12428, EC 2.3.1.181). Catalysed by lipoyl(octanoyl) transferase: P9989_06235.
2. [Glycine cleavage system H]-N6-octanoyl-L-lysine => Dihydrolipoylprotein. [Glycine cleavage system H]-N6-octanoyl-L-lysine + [Fe-S] cluster scaffold protein carrying a [4Fe-4S]2+ cluster + 2 S-Adenosyl-L-methionine + 2 Reduced [2Fe-2S] ferredoxin + 8 H+ <=> Dihydrolipoylprotein + [Fe-S] cluster scaffold protein + 2 Hydrogen sulfide + 4 Fe2+ + 2 L-Methionine + 2 5'-Deoxyadenosine + 2 Oxidized [2Fe-2S] ferredoxin (R12424, EC 2.8.1.8). Catalysed by lipoyl synthase: lipA (P9989_06230).
3. Dihydrolipoylprotein => Enzyme N6-(dihydrolipoyl)lysine. Dihydrolipoylprotein + Lipoyl-carrier protein E2 <=> Glycine cleavage system H + Enzyme N6-(dihydrolipoyl)lysine (R12432, EC 2.3.1.204). Catalysed by lipoyl-[GcvH]:protein N-lipoyltransferase: P9989_19075.

Further reactions:
[Lipoyl-carrier protein E2]-N6-octanoyl-L-lysine => Enzyme N6-(dihydrolipoyl)lysine. [Lipoyl-carrier protein E2]-N6-octanoyl-L-lysine + [Fe-S] cluster scaffold protein carrying a [4Fe-4S]2+ cluster + 2 S-Adenosyl-L-methionine + 2 Reduced [2Fe-2S] ferredoxin + 8 H+ <=> Enzyme N6-(dihydrolipoyl)lysine + [Fe-S] cluster scaffold protein + 2 Hydrogen sulfide + 4 Fe2+ + 2 L-Methionine + 2 5'-Deoxyadenosine + 2 Oxidized [2Fe-2S] ferredoxin (R12423, EC 2.8.1.8). Catalysed by lipoyl synthase: lipA.
Links Enzyme N6-(dihydrolipoyl)lysine + 2-Methylpropanoyl-CoA and [Dihydrolipoyllysine-residue (2-methylpropanoyl)transferase] S-(2-methylpropanoyl)dihydrolipoyllysine. 2-Methylpropanoyl-CoA + Enzyme N6-(dihydrolipoyl)lysine <=> CoA + [Dihydrolipoyllysine-residue (2-methylpropanoyl)transferase] S-(2-methylpropanoyl)dihydrolipoyllysine (R02662, EC 2.3.1.168). Catalysed by 2-oxoisovalerate dehydrogenase E2 component (dihydrolipoyl transacylase): P9989_12345.
Links Enzyme N6-(dihydrolipoyl)lysine + (S)-2-Methylbutanoyl-CoA and [Dihydrolipoyllysine-residue (2-methylpropanoyl)transferase] S-(2-methylbutanoyl)dihydrolipoyllysine. (S)-2-Methylbutanoyl-CoA + Enzyme N6-(dihydrolipoyl)lysine <=> CoA + [Dihydrolipoyllysine-residue (2-methylpropanoyl)transferase] S-(2-methylbutanoyl)dihydrolipoyllysine (R03174, EC 2.3.1.168). Catalysed by 2-oxoisovalerate dehydrogenase E2 component (dihydrolipoyl transacylase): P9989_12345.
Links Enzyme N6-(dihydrolipoyl)lysine + 3-Methylbutanoyl-CoA and [Dihydrolipoyllysine-residue (2-methylpropanoyl)transferase] S-(3-methylbutanoyl)dihydrolipoyllysine. 3-Methylbutanoyl-CoA + Enzyme N6-(dihydrolipoyl)lysine <=> CoA + [Dihydrolipoyllysine-residue (2-methylpropanoyl)transferase] S-(3-methylbutanoyl)dihydrolipoyllysine (R04097, EC 2.3.1.168). Catalysed by 2-oxoisovalerate dehydrogenase E2 component (dihydrolipoyl transacylase): P9989_12345.
2-Oxoglutarate + Thiamin diphosphate => 3-Carboxy-1-hydroxypropyl-ThPP. 2-Oxoglutarate + Thiamin diphosphate <=> 3-Carboxy-1-hydroxypropyl-ThPP + CO2 (R00621, EC 1.2.4.2). Catalysed by 2-oxoglutarate dehydrogenase E1 component: P9989_06245.
3-Carboxy-1-hydroxypropyl-ThPP + Enzyme N6-(lipoyl)lysine <=> [Dihydrolipoyllysine-residue succinyltransferase] S-succinyldihydrolipoyllysine + Thiamin diphosphate (R03316, EC 1.2.4.2). Catalysed by 2-oxoglutarate dehydrogenase E1 component: P9989_06245.
Links Thiamin diphosphate + 3-Methyl-2-oxobutanoic acid and 2-Methyl-1-hydroxypropyl-ThPP. 3-Methyl-2-oxobutanoic acid + Thiamin diphosphate <=> 2-Methyl-1-hydroxypropyl-ThPP + CO2 (R07599, EC 1.2.4.4). Catalysed by 2-oxoisovalerate dehydrogenase E1 component subunit alpha: P9989_12355, pdhA (P9989_03235); 2-oxoisovalerate dehydrogenase E1 component subunit beta: P9989_12350, P9989_03240.
Links 2-Methyl-1-hydroxypropyl-ThPP + Enzyme N6-(lipoyl)lysine and Thiamin diphosphate + [Dihydrolipoyllysine-residue (2-methylpropanoyl)transferase] S-(2-methylpropanoyl)dihydrolipoyllysine. 2-Methyl-1-hydroxypropyl-ThPP + Enzyme N6-(lipoyl)lysine <=> [Dihydrolipoyllysine-residue (2-methylpropanoyl)transferase] S-(2-methylpropanoyl)dihydrolipoyllysine + Thiamin diphosphate (R07600, EC 1.2.4.4). Catalysed by 2-oxoisovalerate dehydrogenase E1 component subunit alpha: P9989_12355, pdhA; 2-oxoisovalerate dehydrogenase E1 component subunit beta: P9989_12350, P9989_03240.
Links Thiamin diphosphate + 4-Methyl-2-oxopentanoate and 3-Methyl-1-hydroxybutyl-ThPP. 4-Methyl-2-oxopentanoate + Thiamin diphosphate <=> 3-Methyl-1-hydroxybutyl-ThPP + CO2 (R07601, EC 1.2.4.4). Catalysed by 2-oxoisovalerate dehydrogenase E1 component subunit alpha: P9989_12355, pdhA; 2-oxoisovalerate dehydrogenase E1 component subunit beta: P9989_12350, P9989_03240.
Links 3-Methyl-1-hydroxybutyl-ThPP + Enzyme N6-(lipoyl)lysine and Thiamin diphosphate + [Dihydrolipoyllysine-residue (2-methylpropanoyl)transferase] S-(3-methylbutanoyl)dihydrolipoyllysine. 3-Methyl-1-hydroxybutyl-ThPP + Enzyme N6-(lipoyl)lysine <=> [Dihydrolipoyllysine-residue (2-methylpropanoyl)transferase] S-(3-methylbutanoyl)dihydrolipoyllysine + Thiamin diphosphate (R07602, EC 1.2.4.4). Catalysed by 2-oxoisovalerate dehydrogenase E1 component subunit alpha: P9989_12355, pdhA; 2-oxoisovalerate dehydrogenase E1 component subunit beta: P9989_12350, P9989_03240.
Links Thiamin diphosphate + (S)-3-Methyl-2-oxopentanoic acid and 2-Methyl-1-hydroxybutyl-ThPP. (S)-3-Methyl-2-oxopentanoic acid + Thiamin diphosphate <=> 2-Methyl-1-hydroxybutyl-ThPP + CO2 (R07603, EC 1.2.4.4). Catalysed by 2-oxoisovalerate dehydrogenase E1 component subunit alpha: P9989_12355, pdhA; 2-oxoisovalerate dehydrogenase E1 component subunit beta: P9989_12350, P9989_03240.
Links 2-Methyl-1-hydroxybutyl-ThPP + Enzyme N6-(lipoyl)lysine and Thiamin diphosphate + [Dihydrolipoyllysine-residue (2-methylpropanoyl)transferase] S-(2-methylbutanoyl)dihydrolipoyllysine. 2-Methyl-1-hydroxybutyl-ThPP + Enzyme N6-(lipoyl)lysine <=> [Dihydrolipoyllysine-residue (2-methylpropanoyl)transferase] S-(2-methylbutanoyl)dihydrolipoyllysine + Thiamin diphosphate (R07604, EC 1.2.4.4). Catalysed by 2-oxoisovalerate dehydrogenase E1 component subunit alpha: P9989_12355, pdhA; 2-oxoisovalerate dehydrogenase E1 component subunit beta: P9989_12350, P9989_03240.
[Dihydrolipoyllysine-residue succinyltransferase] S-glutaryldihydrolipoyllysine => Enzyme N6-(dihydrolipoyl)lysine + Glutaryl-CoA. Glutaryl-CoA + Enzyme N6-(dihydrolipoyl)lysine <=> CoA + [Dihydrolipoyllysine-residue succinyltransferase] S-glutaryldihydrolipoyllysine (R02571, EC 2.3.1.61). Catalysed by 2-oxoglutarate dehydrogenase E2 component (dihydrolipoamide succinyltransferase): odhB (P9989_06250).
[Dihydrolipoyllysine-residue succinyltransferase] S-succinyldihydrolipoyllysine => Succinyl-CoA + Enzyme N6-(dihydrolipoyl)lysine. Succinyl-CoA + Enzyme N6-(dihydrolipoyl)lysine <=> CoA + [Dihydrolipoyllysine-residue succinyltransferase] S-succinyldihydrolipoyllysine (R02570, EC 2.3.1.61). Catalysed by 2-oxoglutarate dehydrogenase E2 component (dihydrolipoamide succinyltransferase): odhB.
(R)-Lipoate => Lipoyl-AMP. ATP + (R)-Lipoate <=> Diphosphate + Lipoyl-AMP (R07770, EC 6.3.1.20). Catalysed by lipoate---protein ligase: P9989_06975.
Octanoic acid => [Lipoyl-carrier protein E2]-N6-octanoyl-L-lysine. ATP + Octanoic acid + Lipoyl-carrier protein E2 <=> [Lipoyl-carrier protein E2]-N6-octanoyl-L-lysine + AMP + Diphosphate (R12429, EC 6.3.1.20). Catalysed by lipoate---protein ligase: P9989_06975.
(R)-Lipoate => Lipoylprotein. ATP + (R)-Lipoate + Glycine cleavage system H <=> Lipoylprotein + AMP + Diphosphate (R12433, EC 6.3.1.20). Catalysed by lipoate---protein ligase: P9989_06975.
Dihydrolipoate => Dihydrolipoyl-AMP. ATP + Dihydrolipoate <=> Dihydrolipoyl-AMP + Diphosphate (R12434). Catalysed by lipoate---protein ligase: P9989_06975.
(R)-Lipoate => Enzyme N6-(lipoyl)lysine. ATP + (R)-Lipoate + Lipoyl-carrier protein E2 <=> Enzyme N6-(lipoyl)lysine + AMP + Diphosphate (R12449, EC 6.3.1.20). Catalysed by lipoate---protein ligase: P9989_06975.

Modules complete in this genome:
Glycine cleavage system (M00621)
Pyruvate oxidation, pyruvate => acetyl-CoA (M00307)
Lipoic acid biosynthesis, animals and bacteria, octanoyl-ACP => dihydrolipoyl-H => dihydrolipoyl-E2 (M00883)
